# Ctif
Organism: Mus musculus (translated from human by orthology)
Evidence: text mining, prediction, high-throughput screens or automatic expansion of pathway diagrams; not curated as such by hand
Identifier: E9Q1U6

Text-mined or predicted regulation:
1. Transcription factors without a cited paper, each regulates transcription of Ctif: Ascl1, Atf1, Atf3, Atf7, Bach1, Bcl6, Bhlhe22, Bhlhe40, Creb1, E2f5, E2f6, Ebf1, Elf1, Erg, Fli1, Fosl2, Foxp2, Gata1, Gm28047, Grhl2, Hsf1, Ikzf1, Irf4, Jun, Jund, Klf4, Klf9, Maff, Max, Maz, Mef2a, Mnt, Myc, Mycn, Myod1, Neurod1, Nfe2, Nfe2l2, Nr2f2, Nr2f6, Pax5, Pbx2, Prox1, Runx1, Runx2, Runx3, Rxra, Smad1, Smad3, Snai2, Sox11, Sp1, Spib, Tbp, Tcf12, Tcf3, Tcf7, Tcf7l2, Tead4, Tfap4, Tp63, Twist1, Usf1, Yy1, Zbtb7a, Zeb1, Zfp273, Zfp457, Zfp58, Zfp595, Zfp644, Zfp708, Zfp738, Zfp85, Znf263, Znf318, Znf728, Znf750 [ReMap, DoRothEA confidence D]; Cebpa, Egr1, Esr1, Fos, Foxa1, Foxp1, Gata2, Gata3, Hnf4a, Sox2, Stat1 [PAZAR, DoRothEA confidence D]; Ctcf, Ets1, Spi1, Tal1 [PAZAR, ReMap, DoRothEA confidence B]; Foxo1, Mxi1, Nr2f1, Znf143 [HOCOMOCO, ReMap, DoRothEA confidence C]; Lef1 [ARACNe-GTEx, HOCOMOCO, ReMap, DoRothEA confidence B]; Mafg, Mafk, Nfic, Srf, Stat5a [ARACNe-GTEx, ReMap, DoRothEA confidence C]; Mitf [ARACNe-GTEx, PAZAR, DoRothEA confidence D]; Nr4a1 [JASPAR, ReMap, DoRothEA confidence C]; Tcf4 [ENCODE-proximal, ReMap, DoRothEA confidence D]; Tfap2c [HOCOMOCO, PAZAR, ReMap, DoRothEA confidence B]